Organism: Homo sapiens
Evidence: text mining, prediction, high-throughput screens or automatic expansion of pathway diagrams; not curated as such by hand

Text-mined or predicted regulation:
Transcription factors without a cited paper, each regulates transcription of [this gene product]: BHLHE22, EBF1, EPAS1, KLF1, NRF1, PAX5, ZKSCAN1 [ReMap, DoRothEA confidence D]; CTCF [ENCODE-proximal, PAZAR, DoRothEA confidence D]; E2F1 [ENCODE-proximal, RegNetwork, TRED, DoRothEA confidence D]; E2F4, EGR1, MITF, TFAP2C [PAZAR, DoRothEA confidence D]; ETS1 [HOCOMOCO, PAZAR, DoRothEA confidence C]; VDR [ARACNe-GTEx, HOCOMOCO, PAZAR, DoRothEA confidence B]

Target: RELT
Identifier: Q969Z4
Protein name: Tumor necrosis factor receptor superfamily member 19L